Aminoacyl-tRNA biosynthesis - Neorickettsia risticii
KEGG pathway nri00970
Organism: Neorickettsia risticii (Prokaryotes > Bacteria > Alphaproteobacteria > Neorickettsia)
The steps and any description are KEGG's general ones. This genome's genes are matched to them by orthology.
Class: Genetic Information Processing > Translation

Reactions
* L-Tyrosine => L-Tyrosyl-tRNA(Tyr). ATP + L-Tyrosine + tRNA(Tyr) <=> AMP + Diphosphate + L-Tyrosyl-tRNA(Tyr) (R02918, EC 6.1.1.1). Catalysed by tyrosyl-tRNA synthetase: tyrS (NRI_0336).
* L-Alanine => L-Alanyl-tRNA. ATP + L-Alanine + tRNA(Ala) <=> AMP + Diphosphate + L-Alanyl-tRNA (R03038, EC 6.1.1.7). Catalysed by alanyl-tRNA synthetase: alaS (NRI_0152).
* L-Arginine => L-Arginyl-tRNA(Arg). ATP + L-Arginine + tRNA(Arg) <=> AMP + Diphosphate + L-Arginyl-tRNA(Arg) (R03646, EC 6.1.1.19). Catalysed by arginyl-tRNA synthetase: argS (NRI_0047).
* L-Asparaginyl-tRNA(Asn) => L-Aspartyl-tRNA(Asn). L-Asparaginyl-tRNA(Asn) + L-Glutamate + Orthophosphate + ADP <=> L-Aspartyl-tRNA(Asn) + L-Glutamine + ATP + H2O (R04212, EC 6.3.5.6). Catalysed by aspartyl-tRNA(Asn)/glutamyl-tRNA(Gln) amidotransferase subunit A: NRI_0247; aspartyl-tRNA(Asn)/glutamyl-tRNA(Gln) amidotransferase subunit B: NRI_0082.
* L-Cysteine => L-Cysteinyl-tRNA(Cys). ATP + L-Cysteine + tRNA(Cys) <=> AMP + Diphosphate + L-Cysteinyl-tRNA(Cys) (R03650, EC 6.1.1.16). Catalysed by cysteinyl-tRNA synthetase: cysS (NRI_0326).
* Glutaminyl-tRNA => L-Glutamyl-tRNA(Gln). Glutaminyl-tRNA + L-Glutamate + Orthophosphate + ADP <=> L-Glutamyl-tRNA(Gln) + L-Glutamine + ATP + H2O (R03905, EC 6.3.5.7). Catalysed by aspartyl-tRNA(Asn)/glutamyl-tRNA(Gln) amidotransferase subunit A: NRI_0247; aspartyl-tRNA(Asn)/glutamyl-tRNA(Gln) amidotransferase subunit B: NRI_0082.
* Glycine => Glycyl-tRNA(Gly). ATP + Glycine + tRNA(Gly) <=> AMP + Diphosphate + Glycyl-tRNA(Gly) (R03654, EC 6.1.1.14). Catalysed by glycyl-tRNA synthetase alpha chain: glyQ (NRI_0729); glycyl-tRNA synthetase beta chain: glyS (NRI_0727).
* L-Histidine => L-Histidyl-tRNA(His). ATP + L-Histidine + tRNA(His) <=> AMP + Diphosphate + L-Histidyl-tRNA(His) (R03655, EC 6.1.1.21). Catalysed by histidyl-tRNA synthetase: hisS (NRI_0747).
* L-Isoleucine => L-Isoleucyl-tRNA(Ile). ATP + L-Isoleucine + tRNA(Ile) <=> AMP + Diphosphate + L-Isoleucyl-tRNA(Ile) (R03656, EC 6.1.1.5). Catalysed by isoleucyl-tRNA synthetase: ileS (NRI_0514).
* L-Leucine => L-Leucyl-tRNA. ATP + L-Leucine + tRNA(Leu) <=> AMP + Diphosphate + L-Leucyl-tRNA (R03657, EC 6.1.1.4). Catalysed by leucyl-tRNA synthetase: leuS (NRI_0479).
* L-Lysine => L-Lysyl-tRNA. ATP + L-Lysine + tRNA(Lys) <=> AMP + Diphosphate + L-Lysyl-tRNA (R03658, EC 6.1.1.6). Catalysed by lysyl-tRNA synthetase, class I: lysS (NRI_0743).
* L-Methionine => L-Methionyl-tRNA. ATP + L-Methionine + tRNA(Met) <=> AMP + Diphosphate + L-Methionyl-tRNA (R03659, EC 6.1.1.10). Catalysed by methionyl-tRNA synthetase: metG (NRI_0860).
* L-Methionyl-tRNA + 10-Formyltetrahydrofolate <=> Tetrahydrofolate + N-Formylmethionyl-tRNA (R03940, EC 2.1.2.9). Catalysed by methionyl-tRNA formyltransferase: fmt (NRI_0090).
* L-Phenylalanine => L-Phenylalanyl-tRNA(Phe). ATP + L-Phenylalanine + tRNA(Phe) <=> AMP + Diphosphate + L-Phenylalanyl-tRNA(Phe) (R03660, EC 6.1.1.20). Catalysed by phenylalanyl-tRNA synthetase alpha chain: pheS (NRI_0208); phenylalanyl-tRNA synthetase beta chain: pheT (NRI_0403).
* L-Proline => L-Prolyl-tRNA(Pro). ATP + L-Proline + tRNA(Pro) <=> AMP + Diphosphate + L-Prolyl-tRNA(Pro) (R03661, EC 6.1.1.15). Catalysed by prolyl-tRNA synthetase: proS (NRI_0352).
* L-Serine => L-Seryl-tRNA(Ser). ATP + L-Serine + tRNA(Ser) <=> AMP + Diphosphate + L-Seryl-tRNA(Ser) (R03662, EC 6.1.1.11). Catalysed by seryl-tRNA synthetase: serS (NRI_0544).
* L-Threonine => L-Threonyl-tRNA(Thr). ATP + L-Threonine + tRNA(Thr) <=> AMP + Diphosphate + L-Threonyl-tRNA(Thr) (R03663, EC 6.1.1.3). Catalysed by threonyl-tRNA synthetase: thrS (NRI_0285).
* L-Tryptophan => L-Tryptophanyl-tRNA(Trp). ATP + L-Tryptophan + tRNA(Trp) <=> AMP + Diphosphate + L-Tryptophanyl-tRNA(Trp) (R03664, EC 6.1.1.2). Catalysed by tryptophanyl-tRNA synthetase: trpS (NRI_0205).
* L-Valine => L-Valyl-tRNA(Val). ATP + L-Valine + tRNA(Val) <=> AMP + Diphosphate + L-Valyl-tRNA(Val) (R03665, EC 6.1.1.9). Catalysed by valyl-tRNA synthetase: valS (NRI_0575).
* L-Aspartate => L-Aspartyl-tRNA(Asp). tRNA(Asp) + L-Aspartate + ATP <=> L-Aspartyl-tRNA(Asp) + Diphosphate + AMP (R05577, EC 6.1.1.12). Catalysed by aspartyl-tRNA synthetase: aspS (NRI_0452).
* L-Glutamate => L-Glutamyl-tRNA(Glu). tRNA(Glu) + L-Glutamate + ATP <=> L-Glutamyl-tRNA(Glu) + Diphosphate + AMP (R05578, EC 6.1.1.17). Catalysed by glutamyl-tRNA synthetase: NRI_0492, NRI_0493, gltX (NRI_0711).
* L-Serine => L-Seryl-tRNA(Sec). ATP + L-Serine + tRNA(Sec) <=> AMP + Diphosphate + L-Seryl-tRNA(Sec) (R08218, EC 6.1.1.11). Catalysed by seryl-tRNA synthetase: serS.

Other genes on the map
* NRI_0844: tRNA-Ala [K14218]
* NRI_0319: tRNA-Arg [K14219]
* NRI_0601: tRNA-Arg [K14219]
* NRI_0775: tRNA-Arg [K14219]
* NRI_0874: tRNA-Arg [K14219]
* NRI_0540: tRNA-Asn [K14220]
* NRI_0816: tRNA-Asp [K14221]
* NRI_0148: tRNA-Cys [K14222]
* NRI_0164: tRNA-Gln [K14223]
* NRI_0371: tRNA-Glu [K14224]
* NRI_0255: tRNA-Gly [K14225]
* NRI_0795: tRNA-Gly [K14225]
* NRI_0451: tRNA-His [K14226]
* NRI_0091: tRNA-Ile [K14227]
* NRI_0215: tRNA-Ile [K14227]
* NRI_0156: tRNA-Leu [K14228]
* NRI_0409: tRNA-Leu [K14228]
* NRI_0558: tRNA-Leu [K14228]
* NRI_0723: tRNA-Leu [K14228]
* NRI_0286: tRNA-Lys [K14229]
* NRI_0243: tRNA-Met [K14230]
* NRI_0392: tRNA-Met [K14230]
* NRI_0167: tRNA-Phe [K14231]
* NRI_0528: tRNA-Pro [K14232]
* NRI_0509: tRNA-Ser [K14233]
* NRI_0791: tRNA-Ser [K14233]
* NRI_0803: tRNA-Ser [K14233]
* NRI_0138: tRNA-Thr [K14234]
* NRI_0673: tRNA-Thr [K14234]
* NRI_0662: tRNA-Trp [K14235]
* NRI_0254: tRNA-Tyr [K14236]
* NRI_0374: tRNA-Val [K14237]
* NRI_0590: tRNA-Val [K14237]
